A KEGG organism pathway
Organism: Allocoprobacillus halotolerans (Prokaryotes > Bacteria > other Bacillota > Allocoprobacillus)
Projected from a reference pathway through KEGG orthologs, so not all of it need apply to this organism.

Reaction sequence 1 (genes listed for only part of it):
Step 1: L-Aspartate => 4-Phospho-L-aspartate. ATP + L-Aspartate <=> ADP + 4-Phospho-L-aspartate (R00480, EC 2.7.2.4). Catalysed by aspartate kinase: NMU03_03665.
Step 2: 4-Phospho-L-aspartate => L-Aspartate 4-semialdehyde. L-Aspartate 4-semialdehyde + Orthophosphate + NADP+ <=> 4-Phospho-L-aspartate + NADPH + H+ (R02291, EC 1.2.1.11). Catalysed by aspartate-semialdehyde dehydrogenase: NMU03_03670.
Step 3: L-Aspartate 4-semialdehyde => (2S,4S)-4-Hydroxy-2,3,4,5-tetrahydrodipicolinate. L-Aspartate 4-semialdehyde + Pyruvate <=> (2S,4S)-4-Hydroxy-2,3,4,5-tetrahydrodipicolinate + H2O (R10147, EC 4.3.3.7). Catalysed by 4-hydroxy-tetrahydrodipicolinate synthase: dapA (NMU03_06310), dapA (NMU03_14475).
Step 4: (2S,4S)-4-Hydroxy-2,3,4,5-tetrahydrodipicolinate => 2,3,4,5-Tetrahydrodipicolinate. 2,3,4,5-Tetrahydrodipicolinate + NAD+ + H2O <=> (2S,4S)-4-Hydroxy-2,3,4,5-tetrahydrodipicolinate + NADH + H+ (R04198, EC 1.17.1.8). Catalysed by 4-hydroxy-tetrahydrodipicolinate reductase: dapB (NMU03_06305). Alternatively: 2,3,4,5-Tetrahydrodipicolinate + NADP+ + H2O <=> (2S,4S)-4-Hydroxy-2,3,4,5-tetrahydrodipicolinate + NADPH + H+ (R04199, EC 1.17.1.8). Catalysed by 4-hydroxy-tetrahydrodipicolinate reductase: dapB.
Step 5: 2,3,4,5-Tetrahydrodipicolinate => N-Succinyl-2-L-amino-6-oxoheptanedioate. Reaction R04365. No gene is listed for this step.
Step 6: N-Succinyl-2-L-amino-6-oxoheptanedioate <=> N-Succinyl-LL-2,6-diaminoheptanedioate. N-Succinyl-LL-2,6-diaminoheptanedioate + 2-Oxoglutarate <=> N-Succinyl-2-L-amino-6-oxoheptanedioate + L-Glutamate (R04475, EC 2.6.1.17). Catalysed by acetylornithine/N-succinyldiaminopimelate aminotransferase: NMU03_01735.
Step 7: N-Succinyl-LL-2,6-diaminoheptanedioate => LL-2,6-Diaminoheptanedioate. N-Succinyl-LL-2,6-diaminoheptanedioate + H2O <=> Succinate + LL-2,6-Diaminoheptanedioate (R02734, EC 3.5.1.18). Catalysed by succinyl-diaminopimelate desuccinylase: pepV (NMU03_15360).
Step 8: LL-2,6-Diaminoheptanedioate <=> meso-2,6-Diaminoheptanedioate (R02735, EC 5.1.1.7). Catalysed by diaminopimelate epimerase: dapF (NMU03_01750).
Step 9: meso-2,6-Diaminoheptanedioate => L-Lysine. meso-2,6-Diaminoheptanedioate <=> L-Lysine + CO2 (R00451, EC 4.1.1.20). Catalysed by diaminopimelate decarboxylase: lysA (NMU03_06300).

Further reactions:
* 2-Oxoadipate <=> L-2-Aminoadipate. L-2-Aminoadipate + 2-Oxoglutarate <=> 2-Oxoadipate + L-Glutamate (R01939, EC 2.6.1.39). Catalysed by 2-aminoadipate transaminase: NMU03_02260.
* meso-2,6-Diaminoheptanedioate => UDP-N-acetylmuramoyl-L-alanyl-gamma-D-glutamyl-meso-2,6-diaminopimelate. ATP + UDP-N-acetylmuramoyl-L-alanyl-D-glutamate + meso-2,6-Diaminoheptanedioate <=> ADP + Orthophosphate + UDP-N-acetylmuramoyl-L-alanyl-gamma-D-glutamyl-meso-2,6-diaminopimelate (R02788, EC 6.3.2.13). Catalysed by UDP-N-acetylmuramoyl-L-alanyl-D-glutamate--2,6-diaminopimelate ligase: NMU03_09745, murE (NMU03_14930).
* UDP-N-acetylmuramoyl-L-alanyl-gamma-D-glutamyl-meso-2,6-diaminopimelate => UDP-N-acetylmuramoyl-L-alanyl-D-glutamyl-6-carboxy-L-lysyl-D-alanyl-D-alanine. ATP + UDP-N-acetylmuramoyl-L-alanyl-gamma-D-glutamyl-meso-2,6-diaminopimelate + D-Alanyl-D-alanine <=> ADP + Orthophosphate + UDP-N-acetylmuramoyl-L-alanyl-D-glutamyl-6-carboxy-L-lysyl-D-alanyl-D-alanine (R04617, EC 6.3.2.10). Catalysed by UDP-N-acetylmuramoyl-tripeptide--D-alanyl-D-alanine ligase: NMU03_08935.
* L-Homoserine <=> L-Aspartate 4-semialdehyde. L-Homoserine + NAD+ <=> L-Aspartate 4-semialdehyde + NADH + H+ (R01773, EC 1.1.1.3). Catalysed by homoserine dehydrogenase: NMU03_03660.
* L-Homoserine <=> L-Aspartate 4-semialdehyde. L-Homoserine + NADP+ <=> L-Aspartate 4-semialdehyde + NADPH + H+ (R01775, EC 1.1.1.3). Catalysed by homoserine dehydrogenase: NMU03_03660.

Name of this pathway: Lysine biosynthesis - Allocoprobacillus halotolerans
KEGG pathway ahq00300
Class: Metabolism > Amino acid metabolism
